Organism: Marchantia polymorpha
Source: MapMan bin assignment (PLAZA 5.0)

DOM34-HBS1 aberrant detection complex (2):
Mapoly0066s0056, Mapoly0014s0040

Ribosome-associated (RQC) complex (3):
Mapoly0002s0219, Mapoly0029s0152, Mapoly0076s0060

Peptidyl-tRNA hydrolase (1):
Mapoly0008s0196

MapMan bin: Protein biosynthesis > mRNA quality control > NGD No-Go Decay
Identifier: 17.3.3
Parent bin: Protein biosynthesis > mRNA quality control
Child terms with annotated genes: Protein biosynthesis > mRNA quality control > NGD No-Go Decay > DOM34-HBS1 aberrant mRNA detection complex (2); Protein biosynthesis > mRNA quality control > NGD No-Go Decay > Ribosome-associated Quality Control (RQC) complex (3); Protein biosynthesis > mRNA quality control > NGD No-Go Decay > peptidyl-tRNA hydrolase (VMS1) (1)
